# Protein biosynthesis > organelle machinery > mitochondrial ribosome biogenesis > small ribosomal subunit proteome > component bTHXm

Organism: Arabidopsis thaliana
Source: MapMan bin assignment (MapMan store resource 532)

Genes assigned to this bin (1):
- AT2G21290 (30S ribosomal protein S31)

Identifier: 17.6.1.3.37
Parent bin: Protein biosynthesis > organelle machinery > mitochondrial ribosome biogenesis > small ribosomal subunit proteome
